# External stimuli response > pathogen > pattern-triggered immunity (PTI) network > bacterial elicitor response > FLS2-BAK1 flagellin receptor complex > dynamically associated protein kinase (BIK1)

Organism: Zea mays
Source: MapMan bin assignment (MapMan store resource 537)

Genes assigned to this bin (3):
- LOC100274061 (putative protein kinase superfamily protein)
- LOC100279389 (uncharacterized LOC100279389)
- LOC100285589 (uncharacterized LOC100285589)

Identifier: 26.9.1.1.1.3
Parent bin: External stimuli response > pathogen > pattern-triggered immunity (PTI) network > bacterial elicitor response > FLS2-BAK1 flagellin receptor complex
